A KEGG organism pathway
Organism: Geomonas paludis (Prokaryotes > Bacteria > Thermodesulfobacteriota > Geomonas)
Projected from a reference pathway through KEGG orthologs, so not all of it need apply to this organism.

Reaction sequence 1:
1. Cob(II)yrinate a,c diamide => Adenosyl cobyrinate a,c diamide. 2 ATP + 2 Cob(II)yrinate a,c diamide + [Reduced NADPH---hemoprotein reductase] <=> 2 Triphosphate + 2 Adenosyl cobyrinate a,c diamide + [Oxidized NADPH---hemoprotein reductase] (R12184, EC 2.5.1.17). Catalysed by cob(I)alamin adenosyltransferase: M1B72_05890, cobO (M1B72_13640).
2. Adenosyl cobyrinate a,c diamide => Adenosyl cobyrinate hexaamide. Adenosyl cobyrinate a,c diamide + 4 L-Glutamine + 4 ATP + 4 H2O <=> Adenosyl cobyrinate hexaamide + 4 L-Glutamate + 4 Orthophosphate + 4 ADP (R05225, EC 6.3.5.10). Catalysed by adenosylcobyric acid synthase: M1B72_02855.
3. Adenosyl cobyrinate hexaamide => Adenosyl cobinamide. ATP + Adenosyl cobyrinate hexaamide + (R)-1-Aminopropan-2-ol <=> ADP + Orthophosphate + Adenosyl cobinamide (R07302, EC 6.3.1.10). Catalysed by adenosylcobinamide-phosphate synthase: cbiB (M1B72_02860).
4. Adenosyl cobinamide => Adenosyl cobinamide phosphate. Adenosyl cobinamide + ATP <=> Adenosyl cobinamide phosphate + ADP (R05221, EC 2.7.1.156). Catalysed by adenosylcobinamide kinase / adenosylcobinamide-phosphate guanylyltransferase: cobU (M1B72_01540). Alternatively: Adenosyl cobinamide + GTP <=> Adenosyl cobinamide phosphate + GDP (R06558, EC 2.7.1.156). Catalysed by adenosylcobinamide kinase / adenosylcobinamide-phosphate guanylyltransferase: cobU.
  Alternative to steps 3-4: Adenosyl cobyrinate hexaamide => Adenosyl cobinamide phosphate. Adenosyl cobyrinate hexaamide + D-1-Aminopropan-2-ol O-phosphate + ATP <=> Adenosyl cobinamide phosphate + ADP + Orthophosphate (R06529, EC 6.3.1.10). Catalysed by adenosylcobinamide-phosphate synthase: cbiB.
5. Adenosyl cobinamide phosphate => Adenosine-GDP-cobinamide. Adenosyl cobinamide phosphate + GTP <=> Adenosine-GDP-cobinamide + Diphosphate (R05222, EC 2.7.7.62). Catalysed by adenosylcobinamide kinase / adenosylcobinamide-phosphate guanylyltransferase: cobU.
6. New starting compound: Dimethylbenzimidazole => N1-(5-Phospho-alpha-D-ribosyl)-5,6-dimethylbenzimidazole. Nicotinate D-ribonucleotide + Dimethylbenzimidazole <=> Nicotinate + N1-(5-Phospho-alpha-D-ribosyl)-5,6-dimethylbenzimidazole + H+ (R04148, EC 2.4.2.21). Catalysed by nicotinate-nucleotide--dimethylbenzimidazole phosphoribosyltransferase: cobT (M1B72_01545).
7. N1-(5-Phospho-alpha-D-ribosyl)-5,6-dimethylbenzimidazole => alpha-Ribazole. N1-(5-Phospho-alpha-D-ribosyl)-5,6-dimethylbenzimidazole + H2O <=> alpha-Ribazole + Orthophosphate (R04594, EC 3.1.3.73). Catalysed by alpha-ribazole phosphatase: M1B72_01555.
8. Adenosine-GDP-cobinamide + alpha-Ribazole => Cobamide coenzyme. Cobamide coenzyme + GMP <=> Adenosine-GDP-cobinamide + alpha-Ribazole (R05223, EC 2.7.8.26). Catalysed by adenosylcobinamide-GDP ribazoletransferase: cobS (M1B72_01550).

Reaction sequence 2:
1. L-Glutamyl-tRNA(Glu) => (S)-4-Amino-5-oxopentanoate. L-Glutamyl-tRNA(Glu) + NADPH + H+ <=> (S)-4-Amino-5-oxopentanoate + tRNA(Glu) + NADP+ (R04109, EC 1.2.1.70). Catalysed by glutamyl-tRNA reductase: hemA (M1B72_19685).
2. (S)-4-Amino-5-oxopentanoate => 5-Aminolevulinate. 5-Aminolevulinate <=> (S)-4-Amino-5-oxopentanoate (R02272, EC 5.4.3.8). Catalysed by glutamate-1-semialdehyde 2,1-aminomutase: hemL (M1B72_00840), M1B72_11755.
3. 5-Aminolevulinate => Porphobilinogen. 2 5-Aminolevulinate <=> Porphobilinogen + 2 H2O (R00036, EC 4.2.1.24). Catalysed by porphobilinogen synthase: hemB (M1B72_19670).
4. Porphobilinogen => Hydroxymethylbilane. 4 Porphobilinogen + H2O <=> Hydroxymethylbilane + 4 Ammonia (R00084, EC 2.5.1.61). Catalysed by hydroxymethylbilane synthase: hemC (M1B72_19680).
5. Hydroxymethylbilane => Uroporphyrinogen III. Hydroxymethylbilane <=> Uroporphyrinogen III + H2O (R03165, EC 4.2.1.75). Catalysed by uroporphyrinogen III methyltransferase / synthase: cobA (M1B72_19675).
6. Uroporphyrinogen III => Precorrin 2. 2 S-Adenosyl-L-methionine + Uroporphyrinogen III <=> 2 S-Adenosyl-L-homocysteine + Precorrin 2 (R03194, EC 2.1.1.107). Catalysed by uroporphyrinogen III methyltransferase / synthase: cobA.
7. Precorrin 2 => Sirohydrochlorin. Precorrin 2 + NAD+ <=> Sirohydrochlorin + NADH + H+ (R03947, EC 1.3.1.76). Catalysed by precorrin-2 dehydrogenase: M1B72_19695.
8. Sirohydrochlorin => Siroheme. Siroheme + 2 H+ <=> Fe2+ + Sirohydrochlorin (R02864, EC 4.99.1.4). Catalysed by sirohydrochlorin ferrochelatase: M1B72_02820.

Reaction sequence 3 (genes listed for only part of it):
1. Uroporphyrinogen III => Precorrin 2. Reaction R03194 (cobA), as in step 6 of reaction sequence 2.
2. Precorrin 2 => Sirohydrochlorin. Reaction R03947 (M1B72_19695), as in step 7 of reaction sequence 2.
3. Sirohydrochlorin => Cobalt-sirohydrochlorin. Reaction R05807. No gene is listed for this step.
4. Cobalt-sirohydrochlorin => Cobalt-factor III. Cobalt-sirohydrochlorin + S-Adenosyl-L-methionine <=> Cobalt-factor III + S-Adenosyl-L-homocysteine (R05808, EC 2.1.1.151). Catalysed by precorrin-2/cobalt-factor-2 C20-methyltransferase: cobI (M1B72_02840).
5. Cobalt-factor III => Cobalt-precorrin 4. Reaction R11580. No gene is listed for this step.
6. Cobalt-precorrin 4 => Cobalt-precorrin 5A. Cobalt-precorrin 4 + S-Adenosyl-L-methionine <=> Cobalt-precorrin 5A + S-Adenosyl-L-homocysteine (R05810, EC 2.1.1.271). Catalysed by precorrin-4/cobalt-precorrin-4 C11-methyltransferase: cobM (M1B72_02845).
7. Cobalt-precorrin 5A => Cobalt-precorrin 5B. Cobalt-precorrin 5A + H2O <=> Cobalt-precorrin 5B + Acetaldehyde (R07772, EC 3.7.1.12). Catalysed by cobalt-precorrin 5A hydrolase: M1B72_02850.
8. Cobalt-precorrin 5B => Cobalt-precorrin 6. Cobalt-precorrin 5B + S-Adenosyl-L-methionine <=> Cobalt-precorrin 6 + S-Adenosyl-L-homocysteine (R07773, EC 2.1.1.195). Catalysed by cobalt-precorrin-5B (C1)-methyltransferase: M1B72_02830.
9. Cobalt-precorrin 6 => Cobalt-dihydro-precorrin 6. Reaction R05812. No gene is listed for this step.
10. Cobalt-dihydro-precorrin 6 => Cobalt-precorrin 7. Cobalt-dihydro-precorrin 6 + S-Adenosyl-L-methionine <=> Cobalt-precorrin 7 + S-Adenosyl-L-homocysteine + CO2 (R07774, EC 2.1.1.196). Catalysed by precorrin-6B C5,15-methyltransferase / cobalt-precorrin-6B C5,C15-methyltransferase: cbiE (M1B72_02835).
11. Cobalt-precorrin 7 => Cobalt-precorrin 8. Cobalt-precorrin 7 + S-Adenosyl-L-methionine <=> Cobalt-precorrin 8 + S-Adenosyl-L-homocysteine (R07775, EC 2.1.1.289). Catalysed by precorrin-6B C5,15-methyltransferase / cobalt-precorrin-6B C5,C15-methyltransferase: cbiE.
12. Cobalt-precorrin 8 <=> Cobyrinate (R05814, EC 5.4.99.60). Catalysed by precorrin-8X/cobalt-precorrin-8 methylmutase: M1B72_02825.
13. Cobyrinate => Cob(II)yrinate a,c diamide. Cobyrinate + 2 L-Glutamine + 2 ATP + 2 H2O <=> Cob(II)yrinate a,c diamide + 2 L-Glutamate + 2 ADP + 2 Orthophosphate (R05815, EC 6.3.5.11). Catalysed by cobyrinic acid a,c-diamide synthase: M1B72_01560.

Reaction sequence 4 (genes listed for only part of it):
1. L-Glutamate => L-Glutamyl-tRNA(Glu). tRNA(Glu) + L-Glutamate + ATP <=> L-Glutamyl-tRNA(Glu) + Diphosphate + AMP (R05578, EC 6.1.1.17). Catalysed by glutamyl-tRNA synthetase: gltX (M1B72_10290).
2. L-Glutamyl-tRNA(Glu) => (S)-4-Amino-5-oxopentanoate. Reaction R04109 (hemA), as in step 1 of reaction sequence 2.
3. (S)-4-Amino-5-oxopentanoate => 5-Aminolevulinate. Reaction R02272 (hemL, M1B72_11755), as in step 2 of reaction sequence 2.
4. 5-Aminolevulinate => Porphobilinogen. Reaction R00036 (hemB), as in step 3 of reaction sequence 2.
5. Porphobilinogen => Hydroxymethylbilane. Reaction R00084 (hemC), as in step 4 of reaction sequence 2.
6. Hydroxymethylbilane => Uroporphyrinogen III. Reaction R03165 (cobA), as in step 5 of reaction sequence 2.
7. Uroporphyrinogen III => Coproporphyrinogen III. Uroporphyrinogen III <=> Coproporphyrinogen III + 4 CO2 (R03197, EC 4.1.1.37). Catalysed by uroporphyrinogen decarboxylase: hemE (M1B72_00075).
8. Coproporphyrinogen III => Protoporphyrinogen IX. Reaction R03220 or R06895. No gene is listed for this step.
9. Protoporphyrinogen IX => Protoporphyrin. Protoporphyrinogen IX + 3 Oxygen <=> Protoporphyrin + 3 Hydrogen peroxide (R03222, EC 1.3.3.4). Catalysed by protoporphyrinogen/coproporphyrinogen III oxidase: M1B72_21370.
10. Protoporphyrin => Heme. Protoporphyrin + Fe2+ <=> Heme + 2 H+ (R00310, EC 4.98.1.1). Catalysed by protoporphyrin/coproporphyrin ferrochelatase: hemH (M1B72_22180).

Reaction sequence 5 (genes listed for only part of it):
1. L-Glutamyl-tRNA(Glu) => (S)-4-Amino-5-oxopentanoate. Reaction R04109 (hemA), as in step 1 of reaction sequence 2.
2. (S)-4-Amino-5-oxopentanoate => 5-Aminolevulinate. Reaction R02272 (hemL, M1B72_11755), as in step 2 of reaction sequence 2.
3. 5-Aminolevulinate => Porphobilinogen. Reaction R00036 (hemB), as in step 3 of reaction sequence 2.
4. Porphobilinogen => Hydroxymethylbilane. Reaction R00084 (hemC), as in step 4 of reaction sequence 2.
5. Hydroxymethylbilane => Uroporphyrinogen III. Reaction R03165 (cobA), as in step 5 of reaction sequence 2.
6. Uroporphyrinogen III => Coproporphyrinogen III. Reaction R03197 (hemE), as in step 7 of reaction sequence 4.
7. Coproporphyrinogen III => Coproporphyrin III. Coproporphyrinogen III + 3 Oxygen <=> Coproporphyrin III + 3 Hydrogen peroxide (R04178, EC 1.3.3.15). Catalysed by protoporphyrinogen/coproporphyrinogen III oxidase: M1B72_21370.
8. Coproporphyrin III => Fe-coproporphyrin III. Fe-coproporphyrin III + 2 H+ <=> Coproporphyrin III + Fe2+ (R11329, EC 4.99.1.9). Catalysed by protoporphyrin/coproporphyrin ferrochelatase: hemH.
9. Fe-coproporphyrin III => Heme. Reaction R11522. No gene is listed for this step.

Reaction sequence 6 (genes listed for only part of it):
1. Uroporphyrinogen III => Precorrin 2. Reaction R03194 (cobA), as in step 6 of reaction sequence 2.
2. Precorrin 2 => Precorrin 3A. S-Adenosyl-L-methionine + Precorrin 2 <=> S-Adenosyl-L-homocysteine + Precorrin 3A + H+ (R03948, EC 2.1.1.130). Catalysed by precorrin-2/cobalt-factor-2 C20-methyltransferase: cobI.
3. Precorrin 3A => Precorrin 3B. Reaction R05217. No gene is listed for this step.
4. Precorrin 3B => Precorrin 4. Reaction R05180. No gene is listed for this step.
5. Precorrin 4 => Precorrin 5. S-Adenosyl-L-methionine + Precorrin 4 <=> S-Adenosyl-L-homocysteine + Precorrin 5 (R05181, EC 2.1.1.133). Catalysed by precorrin-4/cobalt-precorrin-4 C11-methyltransferase: cobM.
6. Precorrin 5 => Precorrin 6X. Reaction R05219. No gene is listed for this step.
7. Precorrin 6X => Precorrin 6Y. Reaction R05150. No gene is listed for this step.
8. Precorrin 6Y => Precorrin 8X. 2 S-Adenosyl-L-methionine + Precorrin 6Y <=> 2 S-Adenosyl-L-homocysteine + Precorrin 8X + CO2 (R05149, EC 2.1.1.132). Catalysed by precorrin-6B C5,15-methyltransferase / cobalt-precorrin-6B C5,C15-methyltransferase: cbiE.
9. Precorrin 8X <=> Hydrogenobyrinate (R05177, EC 5.4.99.61). Catalysed by precorrin-8X/cobalt-precorrin-8 methylmutase: M1B72_02825.
10. Hydrogenobyrinate => Hydrogenobyrinate a,c diamide. Hydrogenobyrinate + 2 L-Glutamine + 2 ATP + 2 H2O <=> Hydrogenobyrinate a,c diamide + 2 Orthophosphate + 2 L-Glutamate + 2 ADP (R05224, EC 6.3.5.9). Catalysed by cobyrinic acid a,c-diamide synthase: M1B72_01560.
11. Hydrogenobyrinate a,c diamide => Cob(II)yrinate a,c diamide. Reaction R05227. No gene is listed for this step.

Further reactions:
  Fe-coproporphyrin III => Heme. Fe-coproporphyrin III + 2 S-Adenosyl-L-methionine <=> Heme + 2 CO2 + 2 5'-Deoxyadenosine + 2 L-Methionine (R12002, EC 1.3.98.6). Catalysed by AdoMet-dependent heme synthase: M1B72_00080.
  Cob(I)yrinate a,c diamide => Adenosyl cobyrinate a,c diamide. Cob(I)yrinate a,c diamide + ATP <=> Adenosyl cobyrinate a,c diamide + Triphosphate (R05220, EC 2.5.1.17). Catalysed by cob(I)alamin adenosyltransferase: M1B72_05890, cobO.
  Uroporphyrinogen I => Coproporphyrinogen I. Uroporphyrinogen I <=> Coproporphyrinogen I + 4 CO2 (R04972, EC 4.1.1.37). Catalysed by uroporphyrinogen decarboxylase: hemE.
  13(1)-Oxo-magnesium-protoporphyrin IX 13-monomethyl ester => Divinylprotochlorophyllide. 13(1)-Oxo-magnesium-protoporphyrin IX 13-monomethyl ester + S-Adenosyl-L-methionine <=> Divinylprotochlorophyllide + 5'-Deoxyadenosine + L-Methionine (R06270, EC 1.21.98.3). Catalysed by anaerobic magnesium-protoporphyrin IX monomethyl ester cyclase: M1B72_03170, M1B72_03175, M1B72_03235.
  13(1)-Hydroxy-magnesium-protoporphyrin IX 13-monomethyl ester => 13(1)-Oxo-magnesium-protoporphyrin IX 13-monomethyl ester. 13(1)-Hydroxy-magnesium-protoporphyrin IX 13-monomethyl ester + S-Adenosyl-L-methionine <=> 13(1)-Oxo-magnesium-protoporphyrin IX 13-monomethyl ester + 5'-Deoxyadenosine + L-Methionine (R06269, EC 1.21.98.3). Catalysed by anaerobic magnesium-protoporphyrin IX monomethyl ester cyclase: M1B72_03170, M1B72_03175, M1B72_03235.
  Magnesium protoporphyrin monomethyl ester => 13(1)-Hydroxy-magnesium-protoporphyrin IX 13-monomethyl ester. Magnesium protoporphyrin monomethyl ester + S-Adenosyl-L-methionine + H2O <=> 13(1)-Hydroxy-magnesium-protoporphyrin IX 13-monomethyl ester + 5'-Deoxyadenosine + L-Methionine (R06268, EC 1.21.98.3). Catalysed by anaerobic magnesium-protoporphyrin IX monomethyl ester cyclase: M1B72_03170, M1B72_03175, M1B72_03235.
  Fe2+ => Fe3+. Oxygen + 4 Fe2+ + 4 H+ <=> 4 Fe3+ + 2 H2O (R00078, EC 1.16.3.1). Catalysed by bacterioferritin: M1B72_08420, bfr (M1B72_19415).
  Heme => Heme O. Heme + H2O + trans,trans-Farnesyl diphosphate <=> Heme O + Diphosphate (R07411, EC 2.5.1.141). Catalysed by heme o synthase: M1B72_22140.
  Cob(I)alamin => Cobamide coenzyme. ATP + Cob(I)alamin <=> Triphosphate + Cobamide coenzyme (R01492, EC 2.5.1.17). Catalysed by cob(I)alamin adenosyltransferase: M1B72_05890, cobO.
  L-Threonine O-3-phosphate => D-1-Aminopropan-2-ol O-phosphate. L-Threonine O-3-phosphate <=> D-1-Aminopropan-2-ol O-phosphate + CO2 (R06530, EC 4.1.1.81). Catalysed by threonine-phosphate decarboxylase: cobD (M1B72_02865).
  Cobinamide => Adenosyl cobinamide. ATP + Cobinamide <=> Triphosphate + Adenosyl cobinamide (R07268, EC 2.5.1.17). Catalysed by cob(I)alamin adenosyltransferase: M1B72_05890, cobO.
  Aminoimidazole ribotide => 5-Hydroxybenzimidazole. Aminoimidazole ribotide + S-Adenosyl-L-methionine + Reduced acceptor <=> 5-Hydroxybenzimidazole + 5'-Deoxyadenosine + L-Methionine + Formate + Ammonia + Orthophosphate + Acceptor (R11919, EC 4.1.99.23). Catalysed by 5-hydroxybenzimidazole synthase: thiC (M1B72_01565).

Name of this pathway: Porphyrin metabolism - Geomonas paludis
KEGG pathway gpl00860
Class: Metabolism > Metabolism of cofactors and vitamins

Porphyrins are a group of chemical compounds with the backbone ring structure consisting of four linked pyrrole units. Metal complexes of porphyrins, as well as those of corrinoids with the one-carbon shorter ring structure, play important biological roles. They include iron-containing heme, magnesium-containing chlorophyll, nickel-containing coenzyme F430 and cobalt-containing cobamide (such as vitamin B12 coenzyme) as shown in this map.

Modules complete in this genome:
  Cobalamin biosynthesis, cobyrinate a,c-diamide => cobalamin (M00122)
  Siroheme biosynthesis, glutamyl-tRNA => siroheme (M00846)
